Organism: Glutamicibacter creatinolyticus. Proteins placed by automatic annotation (unreviewed entries).

Sub-pathway: L-leucine from 3-methyl-2-oxobutanoate
Step 1 of 4: 2-isopropylmalate synthase (EC 2.3.3.13). Genes: leuA (GcLGCM259_1450, A0A5B7WSS5)
  3-methyl-2-oxobutanoate + acetyl-CoA + H2O = (2S)-2-isopropylmalate + CoA + H(+) [RHEA:21524]
Step 2 of 4: 3-isopropylmalate dehydratase (EC 4.2.1.33). Genes: leuC (GcLGCM259_1217, A0A5B7WSV7), leuD (GcLGCM259_1218, A0A5B7WV56)
  (2R,3S)-3-isopropylmalate = (2S)-2-isopropylmalate [RHEA:32287]
Step 3 of 4: 3-isopropylmalate dehydrogenase (EC 1.1.1.85). Genes: leuB (GcLGCM259_1202, A0A5B7WSU8)
  (2R,3S)-3-isopropylmalate + NAD(+) = 4-methyl-2-oxopentanoate + CO2 + NADH [RHEA:32271]
Step 4 of 4: branched-chain-amino-acid transaminase (EC 2.6.1.42). Genes: GcLGCM259_1203 (A0A5B7WV46)
  L-leucine + 2-oxoglutarate = 4-methyl-2-oxopentanoate + L-glutamate [RHEA:18321]
  L-valine + 2-oxoglutarate = 3-methyl-2-oxobutanoate + L-glutamate [RHEA:24813]
  L-isoleucine + 2-oxoglutarate = (S)-3-methyl-2-oxopentanoate + L-glutamate [RHEA:24801]

Pathway: L-leucine biosynthesis (amino-acid biosynthesis) in Glutamicibacter creatinolyticus.
